MapMan bin: Protein biosynthesis > organelle machinery > plastidial ribosome biogenesis > large ribosomal subunit proteome > component bL35c
Species: Marchantia polymorpha
Database: MapMan bin assignment (MapMan store resource 538)
Identifier: 17.6.2.2.30
Parent bin: Protein biosynthesis > organelle machinery > plastidial ribosome biogenesis > large ribosomal subunit proteome

Genes assigned to this bin (1):
- mapoly0027s0042
